EMBL GEMs Devosia epidermidihirudinis E84, a genome-scale metabolic model of Devosia epidermidihirudinis E84: subsystems with one or two reactions
The model file names no subsystems; reactions are grouped by the subsystem or pathway that their identifiers have in BiGG, VMH, KEGG or MetaCyc, so a group may be only a fragment of its pathway.

1 2 Propanediol Catabolism
1. R Propane 1 2 diol dehydratase (12PPDRDH)
   (R)-Propane-1,2-diol => H2O + Propanal  (cytosol)
2. Methylmalonate-semialdehyde dehydrogenase (propanol) (MMSAD2), EC 1.2.1.87
   Coenzyme A + Nicotinamide adenine dinucleotide + Propanal <=> H+ + Nicotinamide adenine dinucleotide - reduced + Propanoyl-CoA  (cytosol)
   Genes: WP_046137834.1

Glycolysis
1. Dehydrogluconokinase (2DHGLCK), EC 2.7.1.13
   ATP + 2 H+ + 2-Dehydro-D-gluconate => ADP + 6-Phospho-2-dehydro-D-gluconate  (cytosol)
   Genes: WP_046138053.1
2. Phosphogluconate 2 dehydrogenase (PGLCNDH), EC 1.1.1.43
   Nicotinamide adenine dinucleotide phosphate - reduced + 6-Phospho-2-dehydro-D-gluconate <=> 6-Phospho-D-gluconate + 2 H+ + Nicotinamide adenine dinucleotide phosphate  (cytosol)
   Genes: WP_046138915.1

Urea cycle and metabolism of amino groups
1. 4-Aminobutyraldehyde:NAD+ oxidoreductase (4ABUTD), EC 1.2.1.3
   4-Aminobutanal + H2O + Nicotinamide adenine dinucleotide phosphate => 4-Aminobutanoate + 2 H+ + Nicotinamide adenine dinucleotide phosphate - reduced  (cytosol)
   Genes: WP_046140721.1

Tyrosine metabolism
1. 5 carboxymethyl 2 hydroxymuconate delta isomerase (5CM2HMUDI), EC 5.3.3.10
   5-Carboxymethyl-2-hydroxymuconate => 5-Carboxy-2-oxohept-3-enedioate  (cytosol)
2. 2-hydroxyhepta-2,4-diene-1,7-dioate isomerase (HHDDI)
   2-Hydroxyhepta-2-4-dienedioate <=> 2-Oxohept-3-ene-1,7-dioate  (cytosol)
   Genes: WP_046139451.1 or WP_046139944.1

Carbohydrate Metabolism
1. Acetolactate decarboxylase (ACLDC), EC 4.1.1.5
   (S)-2-Acetolactate + H+ => CO2 + R Acetoin  (cytosol)

Nucleotide Metabolism
1. Adenylate kinase (Inorganic triphosphate) (ADK2), EC 2.7.4.3
   AMP + Inorganic triphosphate <=> ADP + Diphosphate  (cytosol)
   Genes: WP_046138389.1
2. CTP synthase  NH3 (CTPS1), EC 6.3.4.2
   ATP + Ammonium + UTP => ADP + CTP + 2 H+ + Phosphate  (cytosol)
   Genes: WP_046138521.1

Nucleotides
1. Adenylate kinase (d form) (ADKd)
   DAMP + DATP <=> 2 DADP  (cytosol)
   Genes: WP_046138389.1
2. Sulfate adenylyltransferase (SADT), EC 2.7.7.4
   ATP + H+ + Sulfate => Adenosine 5'-phosphosulfate + Diphosphate  (cytosol)
   Genes: WP_046140339.1 and WP_046140340.1

Purine metabolism (De novo)
1. Phosphoribosylaminoimidazole carboxylase  ATP dependent (AIRC1)
   5-amino-1-(5-phospho-D-ribosyl)imidazole + ATP + CO2 + H2O => 5-amino-1-(5-phospho-D-ribosyl)imidazole-4-carboxylate + ADP + 2 H+ + Phosphate  (cytosol)
   Genes: WP_046140031.1 and WP_082092439.1

Glycerolipid metabolism
1. Alcohol dehydrogenase  glycerol  NADP (ALCD19y), EC 1.1.1.72
   D-Glyceraldehyde + H+ + Nicotinamide adenine dinucleotide phosphate - reduced => Glycerol + Nicotinamide adenine dinucleotide phosphate  (cytosol)
   Genes: WP_046140677.1
2. D-Glyceraldehyde dehydrogenase (GLYALDDr), EC 1.2.1.3
   D-Glyceraldehyde + H2O + Nicotinamide adenine dinucleotide => (R)-Glycerate + 2 H+ + Nicotinamide adenine dinucleotide - reduced  (cytosol)
   Genes: WP_046139058.1 or WP_046140721.1

Redox Metabolism
1. Peroxidase (multiple substrates) (PRDX), EC 1.11.1.7
   Hydrogen peroxide + Methanol => Formaldehyde + 2 H2O  (cytosol)
   Genes: WP_046140488.1
2. Aldehyde dehydrogenase  formaldehyde  NAD (ALDD1), EC 1.2.1.46
   Formaldehyde + H2O + Nicotinamide adenine dinucleotide => Formate + 2 H+ + Nicotinamide adenine dinucleotide - reduced  (cytosol)
   Genes: WP_046139058.1

ATP-driven transport
1. L-arginine transport via ABC system (ARGabc), EC 3.6.3.21
   ATP [cytosol] + H2O [cytosol] + L-Arginine [extracellular space] => ADP [cytosol] + L-Arginine [cytosol] + H+ [cytosol] + Phosphate [cytosol]
   Genes: WP_046140917.1 and WP_046140918.1 and WP_046140919.1 and WP_046140920.1
2. L-lysine transport via ABC system (LYSabc), EC 3.6.3.21
   ATP [cytosol] + H2O [cytosol] + L-Lysine [extracellular space] => ADP [cytosol] + H+ [cytosol] + L-Lysine [cytosol] + Phosphate [cytosol]
   Genes: WP_046140917.1 and WP_046140918.1 and WP_046140919.1 and WP_046140920.1

Urea cycle/amino group metabolism
1. Arginase (ARGN), EC 3.5.3.1
   L-Arginine + H2O => Ornithine + Urea  (cytosol)
   Genes: WP_046140233.1

Glycine, serine and threonine metabolism
1. Betaine-aldehyde dehydrogenase (BETALDHx), EC 1.2.1.8
   Betaine aldehyde + H2O + Nicotinamide adenine dinucleotide => Glycine betaine + 2 H+ + Nicotinamide adenine dinucleotide - reduced  (cytosol)
   Genes: WP_046139058.1
2. SER AL (SER_AL), EC 4.3.1.19
   L-Serine => H+ + Pyruvate + Ammonia  (cytosol)
   Genes: WP_046139184.1

Cellulose Metabolism
1. Cellobiose phosphorylase (CEPA), EC 2.4.1.20
   Phosphate + Cellobiose <=> D-Glucose 1-phosphate + D-Glucose  (cytosol)
   Genes: WP_046140830.1

Other Amino Acid Metabolism
1. Choline dehydrogenase (CHOLD), EC 1.1.1.1
   Choline + Nicotinamide adenine dinucleotide => Betaine aldehyde + H+ + Nicotinamide adenine dinucleotide - reduced  (cytosol)
   Genes: WP_046139725.1

Folate biosynthesis
1. Dihydroneopterin aldolase (DHNPA_1)
   Dihydroneopterin => Glycolaldehyde + 2 Amino 4 hydroxy 6 hydroxymethyl 7 8 dihydropteridine  (cytosol)
   Genes: WP_046138405.1 or WP_046138406.1
2. Dihydropteroate synthase (DHPS)
   4-Aminobenzoate + 2 Amino 4 hydroxy 6 hydroxymethyl 7 8 dihydropteridine => Dihydropteroate + H2O  (cytosol)
   Genes: WP_046138407.1

Valine, leucine and isoleucine degradation
1. 3-hydroxyacyl-CoA dehydratase (3-hydroxyisobutyryl-CoA) (mitochondria) (ECOAH12), EC 4.2.1.17
   H2O + 2-Methylprop-2-enoyl-CoA => (S)-3-Hydroxyisobutyryl-CoA  (cytosol)

Fatty acid synthesis
1. Fatty acid biosynthesis (n-C20:0) (FASC200ACP)
   3 H+ + Malonyl-[acyl-carrier protein] + 2 Nicotinamide adenine dinucleotide phosphate - reduced + Octadecanoyl-ACP (n-C18:0ACP) => Acyl carrier protein + CO2 + H2O + 2 Nicotinamide adenine dinucleotide phosphate + Eicosanoyl-ACP (n-C20:0)  (cytosol)

Methane metabolism
1. Formate dehydrogenase (FDH), EC 1.2.1.2
   Formate + Nicotinamide adenine dinucleotide => CO2 + Nicotinamide adenine dinucleotide - reduced  (cytosol)

Glucan Metabolism
1. Glucan hydrolysis by beta-1,4- and beta-1,3 glucosidase (GLS)
   3 H2O + Beta-1,3/1,4-glucan (Barley, n=4, Glc beta1->3,4 Glc) => 4 D-Glucose  (cytosol)
   Genes: WP_046140827.1
2. Glucan hydrolysis by beta-1,4- and beta-1,3 glucosidase (GLS2)
   5 H2O + Beta-1,3/1,4-glucan (Barley, n=6, Glc beta1->3,4 Glc) => 6 D-Glucose  (cytosol)
   Genes: WP_046140827.1

Glyoxylate and dicarboxylate metabolism
1. Glyoxylate oxidase (GLXO1)
   Glyoxylate + H2O + Nicotinamide adenine dinucleotide => 2 H+ + Nicotinamide adenine dinucleotide - reduced + Oxalate  (cytosol)
   Genes: WP_046139058.1 or WP_046140721.1
2. Serine-glyoxilate aminotransferase (SPT_syn), EC 2.6.1.45
   Glyoxylate + L-Serine <=> Glycine + Hydroxypyruvate  (cytosol)

Glyoxylate Metabolism
1. Glycolate dehydrogenase (NAD) (GLYCLTDx), EC 1.1.1.79
   Glyoxylate + H+ + Nicotinamide adenine dinucleotide - reduced => Glycolate + Nicotinamide adenine dinucleotide  (cytosol)
   Genes: WP_046138915.1 or WP_046139040.1
2. Glycolate dehydrogenase (NADP) (GLYCLTDy), EC 1.1.1.79
   Glyoxylate + H+ + Nicotinamide adenine dinucleotide phosphate - reduced => Glycolate + Nicotinamide adenine dinucleotide phosphate  (cytosol)
   Genes: WP_046138915.1 or WP_046139040.1

Calvin cycle/Pentose phosphate pathway
1. Glyoxalase I; Ni-dependent (GLYOX_1), EC 4.4.1.5
   (R)-S-Lactoylglutathione <=> Reduced glutathione + Methylglyoxal  (cytosol)
   Genes: WP_046138182.1

Purine metabolism
1. Gnnuc (GNNUC), EC 3.2.2.8
   Guanosine + H2O => Guanine + D-Ribose  (cytosol)
   Genes: WP_046137541.1

Glutathione metabolism
1. Glutathione peridoxase (GTHPi), EC 1.11.1.9
   2 Reduced glutathione + Hydrogen peroxide => Oxidized glutathione + 2 H2O  (cytosol)
   Genes: WP_046139301.1

Energy Metabolism
1. Ferredoxin NADPH linked hydrogenase (HYDFDN2r)
   2 H2 + Nicotinamide adenine dinucleotide phosphate + Ferredoxin (oxidized form 4:2) <=> 3 H+ + Nicotinamide adenine dinucleotide phosphate - reduced + Ferredoxin (reduced form 4:2)  (cytosol)

Channel-type facilitator
1. Potassium transport out via proton antiport (Kt3r)
   Potassium [cytosol] + H+ [extracellular space] => H+ [cytosol] + Potassium [extracellular space]
   Genes: WP_046137916.1 or WP_046137919.1 or WP_046137920.1 or WP_046137921.1 or WP_046138977.1 or WP_082092762.1

Laminarine Metabolism
1. Laminaribiase (LMN2)
   H2O + Laminaribiose => 2 D-Glucose  (cytosol)
   Genes: WP_046140827.1

Fructose and mannose metabolism
1. Mannose 1 phosphate guanylyltransferase (MAN1PT), EC 2.7.7.13
   GTP + H+ + D-Mannose 1-phosphate => GDP-D-mannose + Diphosphate  (cytosol)
   Genes: WP_082092600.1
2. D sorbitol dehydrogenase  D fructose producing (SBTD_D2), EC 1.1.1.15
   Nicotinamide adenine dinucleotide + D-Sorbitol => D-Fructose + H+ + Nicotinamide adenine dinucleotide - reduced  (cytosol)
   Genes: WP_046137367.1 or WP_052726388.1

Inositol phosphate metabolism
1. Myo Inositol 1 phosphate synthase (MI1PS), EC 5.5.1.4
   D-Glucose 6-phosphate => 1D-myo-Inositol 1-phosphate  (cytosol)

Inositol Metabolism
1. Methylmalonate-semialdehyde dehydrogenase (malonic semialdehyde) (MMSAD3), EC 1.2.1.27
   Coenzyme A + Malonate semialdehyde + Nicotinamide adenine dinucleotide => Acetyl-CoA + CO2 + Nicotinamide adenine dinucleotide - reduced  (cytosol)
   Genes: WP_046137834.1

Propanoate metabolism
1. (S)-Methylmalonate semialdehyde:NAD+ oxidoreductase (CoA-propanoylating) (MMTSAO), EC 1.2.1.27
   Coenzyme A + Nicotinamide adenine dinucleotide + (S)-Methylmalonate semialdehyde => CO2 + Nicotinamide adenine dinucleotide - reduced + Propanoyl-CoA  (cytosol)
   Genes: WP_046139422.1
2. Propionyl-CoA carboxylase (PPCOAC), EC 6.4.1.3
   ATP + Bicarbonate + Propanoyl-CoA => ADP + H+ + (S)-Methylmalonyl-CoA + Phosphate  (cytosol)
   Genes: WP_046139281.1

NAD Metabolism
1. Nicotinate-mononucleotide adenylyltransferase (NADS2), EC 6.3.5.1
   ATP + Deamino-NAD+ + L-Glutamine + H2O => AMP + L-Glutamate + H+ + Nicotinamide adenine dinucleotide + Diphosphate  (cytosol)
   Genes: WP_082092523.1
2. Purine nucleoside phosphorylase (PNP), EC 2.4.2.1
   Phosphate + N Ribosylnicotinamide C11H15N2O5 <=> H+ + Nicotinamide + Alpha-D-Ribose 1-phosphate  (cytosol)
   Genes: WP_046139060.1 or WP_046139590.1

Other
1. Ammomnium proton dissociation (NH3c)
   H+ + Ammonia <=> Ammonium  (cytosol)
   Genes: none (spontaneous)

Biomass and maintenance functions
1. Nucleoside-triphosphatase (ATP) (NTP1), EC 3.6.4.9
   ATP + H2O => ADP + H+ + Phosphate  (cytosol)
   Genes: WP_046137863.1 or WP_046139516.1 or WP_046140070.1
2. ATP maintenance requirement (ATPM), EC 3.6.1.15, 3.6.1.3, 3.6.1.5
   ATP + H2O => ADP + H+ + Phosphate  (cytosol)
   Genes: none (spontaneous)

ORN transport
1. Ornithine transport via ABC system (ORNabc), EC 3.6.3.21
   ATP [cytosol] + H2O [cytosol] + Ornithine [extracellular space] => ADP [cytosol] + H+ [cytosol] + Ornithine [cytosol] + Phosphate [cytosol]
   Genes: WP_046140917.1 and WP_046140918.1 and WP_046140919.1 and WP_046140920.1

Amino Acid Metabolism
1. Ornithine transacetylase (ORNTAC), EC 2.3.1.35
   N2-Acetyl-L-ornithine + L-Glutamate <=> N-Acetyl-L-glutamate + Ornithine  (cytosol)
   Genes: WP_046138728.1 or WP_046140841.1
2. Phosphoserine:homoserine phosphotransferase (STPT1)
   L-Homoserine + O-Phospho-L-serine => O-Phospho-L-homoserine + L-Serine  (cytosol)

Gluconeogenesis
1. Pyruvate dehydrogenase (lipoamide) (PDHa), EC 1.2.4.1
   H+ + Pyruvate + Lipoamide => CO2 + S-Acetyldihydrolipoamide  (cytosol)
   Genes: WP_046138984.1
2. Pyruvate dehydrogenase (dihydrolipoamide) reversible (PDHbr), EC 2.3.1.12
   Coenzyme A + S-Acetyldihydrolipoamide <=> Acetyl-CoA + Dihydrolipoamide  (cytosol)

Respiration
1. Polyphosphate kinase (PPK2r)
   ATP + Diphosphate => ADP + Inorganic triphosphate  (cytosol)
   Genes: WP_046138534.1 or WP_046140479.1
2. Polyphosphate kinase (PPKr)
   ATP + Phosphate => ADP + Diphosphate  (cytosol)
   Genes: WP_046140479.1

Vitamin B6 metabolism
1. Pyridoxine oxidase (PYDXNO), EC 1.4.3.5
   O2 + Pyridoxine => Hydrogen peroxide + Pyridoxal  (cytosol)
   Genes: WP_046137754.1

Pyridoxine Metabolism
1. Pyridoxal oxidase (PYDXO), EC 1.4.3.5
   2 Hydrogen peroxide + Pyridoxamine => 2 H2O + Ammonium + 0.5 O2 + Pyridoxal  (cytosol)
   Genes: WP_046137754.1

Raffinose Metabolism
1. Raffinose hydrolyzing enzyme (RAFH), EC 3.2.1.26
   H2O + Raffinose => D-Fructose + Melibiose  (cytosol)

Secondary transporters
1. D sorbitol transport in via proton symport (SBTt2)
   H+ [extracellular space] + D-Sorbitol [extracellular space] => H+ [cytosol] + D-Sorbitol [cytosol]

Cofactor Metabolism
1. SHCHCS
   Isochorismate + Succinic semialdehyde => 2-Succinyl-6-hydroxy-2,4-cyclohexadiene-1-carboxylate + Pyruvate  (cytosol)

Alanine, aspartate and glutamate metabolism
1. Serine-pyruvate aminotransferase (SPTc), EC 2.6.1.51
   Pyruvate + L-Serine <=> L-Alanine + Hydroxypyruvate  (cytosol)
   Genes: WP_046138738.1

Oxidoreduction of electron transfer metabolites
1. Succinyl-coA reductase (NADPH) (SSCOARy), EC 1.2.1.76
   H+ + Nicotinamide adenine dinucleotide phosphate - reduced + Succinyl-CoA <=> Coenzyme A + Nicotinamide adenine dinucleotide phosphate + Succinic semialdehyde  (cytosol)
   Genes: WP_046137785.1

SUCC transport
1. Succinate transport via ABC system (SUCCabc)
   ATP [cytosol] + H2O [cytosol] + Succinate [extracellular space] => ADP [cytosol] + H+ [cytosol] + Phosphate [cytosol] + Succinate [cytosol]
   Genes: WP_046137791.1

Cofactor and Prosthetic Group Metabolism
1. Hydrogen peroxide reductase (thioredoxin) (THIORDXi), EC 1.11.1.16
   Hydrogen peroxide + Reduced thioredoxin => 2 H2O + Oxidized thioredoxin  (cytosol)
   Genes: WP_046139368.1 and WP_046140257.1

Tryptophan metabolism
1. Tryptophan transaminase (TRPTA), EC 2.6.1.27
   2-Oxoglutarate + L-Tryptophan <=> L-Glutamate + Indolepyruvate  (cytosol)
   Genes: WP_046137383.1

Aminosugar metabolism
1. UDP-N-acetyl-D-glucosamine 2-epimerase (Hydrolysis) (UAG2EMA), EC 5.1.3.7
   H2O + UDP-N-acetyl-D-glucosamine => N-Acetyl-D-mannosamine + H+ + UDP  (cytosol)
   Genes: WP_046140360.1

UREA CYCLE
1. Urease (UREA), EC 3.5.1.5
   2 H+ + H2O + Urea => CO2 + 2 Ammonium  (cytosol)
   Genes: WP_046137552.1 and WP_046137554.1 and WP_046137556.1